Pathway: Carbapenem biosynthesis - Kribbella flavida
KEGG pathway kfl00332
Organism: Kribbella flavida (Prokaryotes > Bacteria > Actinomycetota > Kribbella)
The steps and any description are KEGG's general ones. This genome's genes are matched to them by orthology.
Class: Metabolism > Biosynthesis of other secondary metabolites

[Reactions]
L-Glutamate => L-Glutamyl 5-phosphate. ATP + L-Glutamate <=> ADP + L-Glutamyl 5-phosphate (R00239, EC 2.7.2.11). Catalysed by glutamate 5-kinase: Kfla_2325.
L-Glutamyl 5-phosphate => L-Glutamate 5-semialdehyde. L-Glutamate 5-semialdehyde + Orthophosphate + NADP+ <=> L-Glutamyl 5-phosphate + NADPH + H+ (R03313, EC 1.2.1.41). Catalysed by glutamate-5-semialdehyde dehydrogenase: Kfla_2327.
